7,8-dihydroneopterin triphosphate biosynthesis in Solemya velesiana gill symbiont

Class: Cofactor biosynthesis. Proteins placed by automatic annotation (unreviewed entries).

Sub-pathway: 7,8-dihydroneopterin triphosphate from GTP
Step 1 of 1: GTP cyclohydrolase I (EC 3.5.4.16). Genes: folE2 (BOW51_05355, A0A1T2KVG2)
  GTP + H2O = 7,8-dihydroneopterin 3'-triphosphate + formate + H(+) [RHEA:17473]
